geranyl diphosphate biosynthesis

Organism: Citrus sinensis
Source: SweetorangeCyc enzyme list, placed on PMN pathways by enzyme name (computationally predicted pathway/genome database)

Reaction steps:
1. prenyl diphosphate + 3-methylbut-3-en-1-yl diphosphate => geranyl diphosphate + diphosphate (EC 2.5.1.1; GPPSYN-RXN)
   enzyme: geranyl diphosphate synthase, encoded by ORANGE1.1G018156M.G, ORANGE1.1G014276M.G

Genes (2): ORANGE1.1G018156M.G, ORANGE1.1G014276M.G

Identifier: PWY-5122
Synonyms: GPP biosynthesis
Pathway class: All-trans Polyprenyl Diphosphate Biosynthesis
Linked pathways: 3-methylbut-3-en-1-yl diphosphate -> methylerythritol phosphate pathway I
Evidence in the reference record: experimental

Summary (from the reference record of this pathway):
General Information: geranyl diphosphate (geranyl pyrophosphate, GPP) is the universal precursor of several classes of compounds, including the monoterpenes, a diverse group of compounds crucial for numerous biological roles. In plants monoterpenes are involved in defence against herbivores and pathogens, allelopathic interactions and pollination. Monoterpenes are also amongst the most important constituents of flavorings and fragrances for human consumption and can serve as therapeutic agents in human medicine (for review see [PMID 11069698]). GPP is produced by geranyl pyrophosphate synthases which catalyze the condensation of 3-methylbut-3-en-1-yl diphosphate (isopentenyl pyrophosphate, IPP) with prenyl diphosphate (dimethylallyl pyrophosphate, DMAPP) following a head-to-tail mechanism. In plants GPP is synthesized in plastids; IPP and DMAPP originate from the methylerythritol phosphate pathway I.
